Methylglyoxal degradation in Edaphochlamys debaryana

Class: Secondary metabolite metabolism. Proteins placed by automatic annotation (unreviewed entries).

Sub-pathway: (R)-lactate from methylglyoxal
Step 1 of 2: lactoylglutathione lyase (EC 4.4.1.5). Genes: HYH03_005241 (A0A835Y9S5)
  (R)-S-lactoylglutathione = methylglyoxal + glutathione [RHEA:19069]
